Pathway: Virion - Rotavirus - Sturnus vulgaris (common starling)
KEGG pathway svg03271
Organism: Sturnus vulgaris (common starling) (Eukaryotes > Animals > Birds > Passeriformes)
The steps and any description are KEGG's general ones. This genome's genes are matched to them by orthology.
Class: Genetic Information Processing > Information processing in viruses

## Genes
ITGB1 (106855573): integrin beta-1 [K05719]
ITGA2 (106861363): integrin alpha 2 [K06481]
